Regulon: Sme2.5_08041.1_g00002.1 targets (part 1 of 2)
Species: Solanum melongena
Database: PlantRegMap
Method: promoter scan with the factor's binding motif, no further support

Genes with the motif in their promoter (2298):
Sme2.5_01717.1_g00004.1, Sme2.5_14900.1_g00002.1, Sme2.5_09762.1_g00001.1, Sme2.5_07361.1_g00001.1, Sme2.5_00178.1_g00005.1, Sme2.5_00985.1_g00002.1, Sme2.5_00650.1_g00007.1, Sme2.5_02275.1_g00001.1, Sme2.5_01850.1_g00014.1, Sme2.5_01510.1_g00009.1, Sme2.5_03139.1_g00001.1, Sme2.5_01342.1_g00009.1, Sme2.5_17418.1_g00001.1, Sme2.5_09467.1_g00001.1, Sme2.5_02981.1_g00003.1, Sme2.5_01320.1_g00009.1, Sme2.5_00336.1_g00009.1, Sme2.5_01417.1_g00004.1, Sme2.5_03502.1_g00008.1, Sme2.5_02007.1_g00011.1, Sme2.5_03563.1_g00005.1, Sme2.5_06118.1_g00002.1, Sme2.5_00393.1_g00014.1, Sme2.5_01951.1_g00001.1, Sme2.5_01074.1_g00011.1,
Sme2.5_00470.1_g00008.1, Sme2.5_01523.1_g00006.1, Sme2.5_00105.1_g00026.1, Sme2.5_03767.1_g00002.1, Sme2.5_01007.1_g00014.1, Sme2.5_10518.1_g00001.1, Sme2.5_22782.1_g00001.1, Sme2.5_00358.1_g00003.1, Sme2.5_00424.1_g00002.1, Sme2.5_01715.1_g00005.1, Sme2.5_02823.1_g00005.1, Sme2.5_01307.1_g00003.1, Sme2.5_00143.1_g00007.1, Sme2.5_00852.1_g00009.1, Sme2.5_06823.1_g00004.1, Sme2.5_02471.1_g00007.1, Sme2.5_06242.1_g00002.1, Sme2.5_01433.1_g00009.1, Sme2.5_05054.1_g00003.1, Sme2.5_00798.1_g00017.1, Sme2.5_07887.1_g00002.1, Sme2.5_00302.1_g00013.1, Sme2.5_06381.1_g00001.1, Sme2.5_02520.1_g00006.1, Sme2.5_08216.1_g00001.1,
Sme2.5_03018.1_g00005.1, Sme2.5_23307.1_g00001.1, Sme2.5_13905.1_g00001.1, Sme2.5_00598.1_g00011.1, Sme2.5_10081.1_g00001.1, Sme2.5_03775.1_g00008.1, Sme2.5_08062.1_g00002.1, Sme2.5_09377.1_g00002.1, Sme2.5_02936.1_g00003.1, Sme2.5_02023.1_g00002.1, Sme2.5_01667.1_g00014.1, Sme2.5_02677.1_g00010.1, Sme2.5_06348.1_g00001.1, Sme2.5_00900.1_g00005.1, Sme2.5_09459.1_g00004.1, Sme2.5_00417.1_g00012.1, Sme2.5_02141.1_g00005.1, Sme2.5_02592.1_g00003.1, Sme2.5_01105.1_g00004.1, Sme2.5_00396.1_g00010.1, Sme2.5_00076.1_g00009.1, Sme2.5_02278.1_g00004.1, Sme2.5_00533.1_g00003.1, Sme2.5_00696.1_g00010.1, Sme2.5_04052.1_g00008.1,
Sme2.5_07488.1_g00002.1, Sme2.5_02105.1_g00006.1, Sme2.5_01869.1_g00005.1, Sme2.5_01386.1_g00008.1, Sme2.5_05175.1_g00002.1, Sme2.5_12788.1_g00003.1, Sme2.5_00315.1_g00010.1, Sme2.5_03198.1_g00002.1, Sme2.5_01573.1_g00014.1, Sme2.5_23346.1_g00001.1, Sme2.5_04393.1_g00002.1, Sme2.5_17989.1_g00001.1, Sme2.5_22559.1_g00001.1, Sme2.5_00236.1_g00020.1, Sme2.5_10360.1_g00004.1, Sme2.5_12695.1_g00001.1, Sme2.5_00725.1_g00009.1, Sme2.5_01429.1_g00002.1, Sme2.5_00328.1_g00011.1, Sme2.5_08525.1_g00002.1, Sme2.5_03564.1_g00005.1, Sme2.5_06611.1_g00001.1, Sme2.5_01452.1_g00011.1, Sme2.5_04157.1_g00003.1, Sme2.5_11390.1_g00001.1,
Sme2.5_15943.1_g00001.1, Sme2.5_05536.1_g00003.1, Sme2.5_00695.1_g00009.1, Sme2.5_00775.1_g00006.1, Sme2.5_00168.1_g00014.1, Sme2.5_00979.1_g00010.1, Sme2.5_08147.1_g00001.1, Sme2.5_02366.1_g00013.1, Sme2.5_00029.1_g00020.1, Sme2.5_12847.1_g00001.1, Sme2.5_00455.1_g00014.1, Sme2.5_04188.1_g00003.1, Sme2.5_04593.1_g00006.1, Sme2.5_00652.1_g00015.1, Sme2.5_11926.1_g00002.1, Sme2.5_00695.1_g00008.1, Sme2.5_08029.1_g00003.1, Sme2.5_02590.1_g00013.1, Sme2.5_02839.1_g00001.1, Sme2.5_08606.1_g00001.1, Sme2.5_01727.1_g00007.1, Sme2.5_03351.1_g00006.1, Sme2.5_11494.1_g00003.1, Sme2.5_14637.1_g00001.1, Sme2.5_10404.1_g00001.1,
Sme2.5_14735.1_g00001.1, Sme2.5_06065.1_g00002.1, Sme2.5_05334.1_g00003.1, Sme2.5_04616.1_g00003.1, Sme2.5_00803.1_g00006.1, Sme2.5_00782.1_g00007.1, Sme2.5_01016.1_g00004.1, Sme2.5_03913.1_g00001.1, Sme2.5_00241.1_g00007.1, Sme2.5_00112.1_g00026.1, Sme2.5_03663.1_g00008.1, Sme2.5_09865.1_g00005.1, Sme2.5_02421.1_g00008.1, Sme2.5_10730.1_g00002.1, Sme2.5_02852.1_g00004.1, Sme2.5_00331.1_g00013.1, Sme2.5_01311.1_g00001.1, Sme2.5_04610.1_g00001.1, Sme2.5_00486.1_g00002.1, Sme2.5_02654.1_g00001.1, Sme2.5_00191.1_g00001.1, Sme2.5_02649.1_g00003.1, Sme2.5_03027.1_g00006.1, Sme2.5_02977.1_g00004.1, Sme2.5_11800.1_g00003.1,
Sme2.5_00230.1_g00020.1, Sme2.5_00526.1_g00010.1, Sme2.5_00823.1_g00012.1, Sme2.5_05303.1_g00003.1, Sme2.5_01745.1_g00001.1, Sme2.5_02025.1_g00007.1, Sme2.5_00892.1_g00003.1, Sme2.5_00694.1_g00004.1, Sme2.5_03782.1_g00003.1, Sme2.5_02373.1_g00006.1, Sme2.5_02480.1_g00018.1, Sme2.5_00032.1_g00023.1, Sme2.5_05144.1_g00004.1, Sme2.5_15509.1_g00001.1, Sme2.5_01939.1_g00004.1, Sme2.5_00017.1_g00004.1, Sme2.5_03887.1_g00001.1, Sme2.5_03996.1_g00006.1, Sme2.5_13034.1_g00002.1, Sme2.5_04671.1_g00011.1, Sme2.5_24620.1_g00002.1, Sme2.5_06339.1_g00002.1, Sme2.5_01594.1_g00008.1, Sme2.5_02540.1_g00006.1, Sme2.5_10415.1_g00003.1,
Sme2.5_08595.1_g00003.1, Sme2.5_05552.1_g00004.1, Sme2.5_00802.1_g00004.1, Sme2.5_01010.1_g00007.1, Sme2.5_14345.1_g00002.1, Sme2.5_09353.1_g00001.1, Sme2.5_10189.1_g00003.1, Sme2.5_18709.1_g00001.1, Sme2.5_03946.1_g00008.1, Sme2.5_31738.1_g00001.1, Sme2.5_00761.1_g00015.1, Sme2.5_02338.1_g00002.1, Sme2.5_00309.1_g00003.1, Sme2.5_01466.1_g00006.1, Sme2.5_02899.1_g00003.1, Sme2.5_08722.1_g00004.1, Sme2.5_03763.1_g00002.1, Sme2.5_16185.1_g00001.1, Sme2.5_01805.1_g00006.1, Sme2.5_02445.1_g00007.1, Sme2.5_06140.1_g00001.1, Sme2.5_00406.1_g00002.1, Sme2.5_14130.1_g00001.1, Sme2.5_13383.1_g00003.1, Sme2.5_09660.1_g00001.1,
Sme2.5_07917.1_g00001.1, Sme2.5_00025.1_g00013.1, Sme2.5_03043.1_g00001.1, Sme2.5_10133.1_g00002.1, Sme2.5_00106.1_g00018.1, Sme2.5_01698.1_g00012.1, Sme2.5_08559.1_g00001.1, Sme2.5_01498.1_g00006.1, Sme2.5_00021.1_g00010.1, Sme2.5_18538.1_g00002.1, Sme2.5_03329.1_g00009.1, Sme2.5_00522.1_g00018.1, Sme2.5_02141.1_g00007.1, Sme2.5_03705.1_g00005.1, Sme2.5_00119.1_g00013.1, Sme2.5_00517.1_g00011.1, Sme2.5_09133.1_g00003.1, Sme2.5_28762.1_g00001.1, Sme2.5_00486.1_g00006.1, Sme2.5_00046.1_g00015.1, Sme2.5_04916.1_g00006.1, Sme2.5_05604.1_g00001.1, Sme2.5_05412.1_g00005.1, Sme2.5_00867.1_g00006.1, Sme2.5_03314.1_g00012.1,
Sme2.5_03650.1_g00004.1, Sme2.5_20564.1_g00001.1, Sme2.5_14294.1_g00001.1, Sme2.5_11221.1_g00001.1, Sme2.5_16437.1_g00002.1, Sme2.5_01594.1_g00007.1, Sme2.5_03182.1_g00006.1, Sme2.5_06757.1_g00003.1, Sme2.5_02650.1_g00003.1, Sme2.5_14342.1_g00001.1, Sme2.5_00011.1_g00040.1, Sme2.5_14037.1_g00001.1, Sme2.5_09867.1_g00001.1, Sme2.5_02123.1_g00002.1, Sme2.5_03803.1_g00006.1, Sme2.5_00601.1_g00015.1, Sme2.5_05569.1_g00002.1, Sme2.5_02174.1_g00012.1, Sme2.5_05318.1_g00005.1, Sme2.5_03188.1_g00008.1, Sme2.5_06414.1_g00002.1, Sme2.5_02819.1_g00005.1, Sme2.5_00873.1_g00002.1, Sme2.5_10386.1_g00001.1, Sme2.5_28649.1_g00001.1,
Sme2.5_05805.1_g00001.1, Sme2.5_16557.1_g00001.1, Sme2.5_10117.1_g00002.1, Sme2.5_16067.1_g00001.1, Sme2.5_02951.1_g00006.1, Sme2.5_09985.1_g00003.1, Sme2.5_05132.1_g00003.1, Sme2.5_00651.1_g00005.1, Sme2.5_03084.1_g00008.1, Sme2.5_03834.1_g00004.1, Sme2.5_01950.1_g00002.1, Sme2.5_01235.1_g00014.1, Sme2.5_05850.1_g00002.1, Sme2.5_00348.1_g00016.1, Sme2.5_03663.1_g00003.1, Sme2.5_00456.1_g00005.1, Sme2.5_04807.1_g00002.1, Sme2.5_02847.1_g00003.1, Sme2.5_05322.1_g00005.1, Sme2.5_00867.1_g00008.1, Sme2.5_17954.1_g00001.1, Sme2.5_01431.1_g00005.1, Sme2.5_09344.1_g00001.1, Sme2.5_04711.1_g00005.1, Sme2.5_04317.1_g00004.1,
Sme2.5_00835.1_g00013.1, Sme2.5_09041.1_g00003.1, Sme2.5_00151.1_g00010.1, Sme2.5_04678.1_g00004.1, Sme2.5_04142.1_g00006.1, Sme2.5_09147.1_g00004.1, Sme2.5_01945.1_g00010.1, Sme2.5_02916.1_g00007.1, Sme2.5_01089.1_g00002.1, Sme2.5_09191.1_g00002.1, Sme2.5_22855.1_g00001.1, Sme2.5_11695.1_g00001.1, Sme2.5_00622.1_g00021.1, Sme2.5_00784.1_g00006.1, Sme2.5_02164.1_g00001.1, Sme2.5_01163.1_g00006.1, Sme2.5_07120.1_g00003.1, Sme2.5_00583.1_g00003.1, Sme2.5_09693.1_g00002.1, Sme2.5_09360.1_g00003.1, Sme2.5_03004.1_g00005.1, Sme2.5_05785.1_g00001.1, Sme2.5_01145.1_g00006.1, Sme2.5_00866.1_g00002.1, Sme2.5_06919.1_g00004.1,
Sme2.5_02276.1_g00002.1, Sme2.5_03129.1_g00012.1, Sme2.5_00983.1_g00008.1, Sme2.5_02766.1_g00001.1, Sme2.5_00359.1_g00001.1, Sme2.5_07773.1_g00003.1, Sme2.5_00768.1_g00011.1, Sme2.5_08588.1_g00002.1, Sme2.5_00182.1_g00023.1, Sme2.5_02472.1_g00006.1, Sme2.5_05133.1_g00004.1, Sme2.5_04100.1_g00004.1, Sme2.5_01178.1_g00003.1, Sme2.5_00350.1_g00006.1, Sme2.5_07478.1_g00005.1, Sme2.5_05254.1_g00005.1, Sme2.5_02487.1_g00001.1, Sme2.5_02962.1_g00006.1, Sme2.5_05954.1_g00005.1, Sme2.5_06105.1_g00005.1, Sme2.5_00397.1_g00005.1, Sme2.5_03740.1_g00007.1, Sme2.5_02076.1_g00004.1, Sme2.5_00009.1_g00006.1, Sme2.5_02143.1_g00004.1,
Sme2.5_02761.1_g00002.1, Sme2.5_00821.1_g00003.1, Sme2.5_25874.1_g00001.1, Sme2.5_03940.1_g00001.1, Sme2.5_04979.1_g00003.1, Sme2.5_11144.1_g00002.1, Sme2.5_04771.1_g00004.1, Sme2.5_08428.1_g00001.1, Sme2.5_07301.1_g00003.1, Sme2.5_00947.1_g00005.1, Sme2.5_07971.1_g00002.1, Sme2.5_17921.1_g00002.1, Sme2.5_00625.1_g00013.1, Sme2.5_03290.1_g00014.1, Sme2.5_00789.1_g00009.1, Sme2.5_09354.1_g00001.1, Sme2.5_04058.1_g00008.1, Sme2.5_04002.1_g00001.1, Sme2.5_06326.1_g00001.1, Sme2.5_10189.1_g00002.1, Sme2.5_00936.1_g00008.1, Sme2.5_04545.1_g00005.1, Sme2.5_17809.1_g00001.1, Sme2.5_04670.1_g00002.1, Sme2.5_00037.1_g00029.1,
Sme2.5_06213.1_g00004.1, Sme2.5_07741.1_g00003.1, Sme2.5_02072.1_g00007.1, Sme2.5_08052.1_g00003.1, Sme2.5_04086.1_g00005.1, Sme2.5_07580.1_g00001.1, Sme2.5_00003.1_g00017.1, Sme2.5_08924.1_g00001.1, Sme2.5_23471.1_g00001.1, Sme2.5_00665.1_g00009.1, Sme2.5_00125.1_g00012.1, Sme2.5_10101.1_g00001.1, Sme2.5_12903.1_g00001.1, Sme2.5_05851.1_g00001.1, Sme2.5_00462.1_g00002.1, Sme2.5_09622.1_g00002.1, Sme2.5_03617.1_g00005.1, Sme2.5_00685.1_g00003.1, Sme2.5_09250.1_g00003.1, Sme2.5_02521.1_g00010.1, Sme2.5_04117.1_g00005.1, Sme2.5_09824.1_g00001.1, Sme2.5_00892.1_g00002.1, Sme2.5_00418.1_g00001.1, Sme2.5_00302.1_g00001.1,
Sme2.5_01617.1_g00003.1, Sme2.5_00646.1_g00002.1, Sme2.5_06029.1_g00005.1, Sme2.5_04774.1_g00006.1, Sme2.5_02962.1_g00005.1, Sme2.5_14159.1_g00001.1, Sme2.5_02249.1_g00006.1, Sme2.5_11411.1_g00001.1, Sme2.5_06939.1_g00002.1, Sme2.5_01296.1_g00004.1, Sme2.5_01710.1_g00011.1, Sme2.5_03665.1_g00003.1, Sme2.5_00338.1_g00003.1, Sme2.5_03693.1_g00006.1, Sme2.5_03265.1_g00001.1, Sme2.5_03214.1_g00014.1, Sme2.5_06532.1_g00001.1, Sme2.5_06155.1_g00004.1, Sme2.5_06488.1_g00004.1, Sme2.5_02551.1_g00008.1, Sme2.5_03081.1_g00003.1, Sme2.5_09796.1_g00001.1, Sme2.5_03122.1_g00001.1, Sme2.5_04884.1_g00003.1, Sme2.5_01848.1_g00001.1,
Sme2.5_02445.1_g00005.1, Sme2.5_11829.1_g00002.1, Sme2.5_04951.1_g00007.1, Sme2.5_07595.1_g00001.1, Sme2.5_04395.1_g00003.1, Sme2.5_05215.1_g00003.1, Sme2.5_17218.1_g00001.1, Sme2.5_08560.1_g00003.1, Sme2.5_01352.1_g00007.1, Sme2.5_00382.1_g00022.1, Sme2.5_13349.1_g00001.1, Sme2.5_02015.1_g00012.1, Sme2.5_04483.1_g00003.1, Sme2.5_05735.1_g00004.1, Sme2.5_18039.1_g00002.1, Sme2.5_12553.1_g00002.1, Sme2.5_03336.1_g00008.1, Sme2.5_02831.1_g00011.1, Sme2.5_03945.1_g00005.1, Sme2.5_00664.1_g00003.1, Sme2.5_01715.1_g00006.1, Sme2.5_00406.1_g00005.1, Sme2.5_06918.1_g00003.1, Sme2.5_03045.1_g00001.1, Sme2.5_00028.1_g00006.1,
Sme2.5_08909.1_g00006.1, Sme2.5_09108.1_g00001.1, Sme2.5_02404.1_g00006.1, Sme2.5_19933.1_g00001.1, Sme2.5_18001.1_g00001.1, Sme2.5_00225.1_g00025.1, Sme2.5_07640.1_g00003.1, Sme2.5_02342.1_g00009.1, Sme2.5_24423.1_g00002.1, Sme2.5_05333.1_g00005.1, Sme2.5_10444.1_g00003.1, Sme2.5_00287.1_g00003.1, Sme2.5_01793.1_g00005.1, Sme2.5_04964.1_g00002.1, Sme2.5_00042.1_g00012.1, Sme2.5_03973.1_g00005.1, Sme2.5_01565.1_g00005.1, Sme2.5_01787.1_g00006.1, Sme2.5_07133.1_g00003.1, Sme2.5_06427.1_g00001.1, Sme2.5_00508.1_g00006.1, Sme2.5_18183.1_g00001.1, Sme2.5_04972.1_g00009.1, Sme2.5_18642.1_g00001.1, Sme2.5_02829.1_g00008.1,
Sme2.5_01605.1_g00005.1, Sme2.5_09772.1_g00002.1, Sme2.5_04556.1_g00002.1, Sme2.5_02712.1_g00003.1, Sme2.5_09634.1_g00002.1, Sme2.5_08962.1_g00003.1, Sme2.5_02382.1_g00003.1, Sme2.5_04856.1_g00003.1, Sme2.5_02479.1_g00001.1, Sme2.5_00703.1_g00003.1, Sme2.5_10103.1_g00002.1, Sme2.5_02249.1_g00005.1, Sme2.5_00968.1_g00005.1, Sme2.5_01915.1_g00007.1, Sme2.5_17623.1_g00001.1, Sme2.5_02090.1_g00008.1, Sme2.5_10933.1_g00003.1, Sme2.5_01312.1_g00004.1, Sme2.5_12527.1_g00002.1, Sme2.5_03667.1_g00005.1, Sme2.5_00653.1_g00015.1, Sme2.5_11015.1_g00001.1, Sme2.5_00058.1_g00006.1, Sme2.5_01741.1_g00021.1, Sme2.5_01613.1_g00008.1,
Sme2.5_02113.1_g00005.1, Sme2.5_01378.1_g00002.1, Sme2.5_11541.1_g00002.1, Sme2.5_00072.1_g00003.1, Sme2.5_03925.1_g00006.1, Sme2.5_29815.1_g00001.1, Sme2.5_05518.1_g00005.1, Sme2.5_00139.1_g00018.1, Sme2.5_07278.1_g00003.1, Sme2.5_03296.1_g00005.1, Sme2.5_01163.1_g00003.1, Sme2.5_01645.1_g00010.1, Sme2.5_17947.1_g00001.1, Sme2.5_00510.1_g00008.1, Sme2.5_11815.1_g00002.1, Sme2.5_00335.1_g00001.1, Sme2.5_02954.1_g00004.1, Sme2.5_00320.1_g00014.1, Sme2.5_13149.1_g00002.1, Sme2.5_05662.1_g00003.1, Sme2.5_00540.1_g00009.1, Sme2.5_02134.1_g00006.1, Sme2.5_14878.1_g00001.1, Sme2.5_02808.1_g00005.1, Sme2.5_30634.1_g00001.1,
Sme2.5_01135.1_g00003.1, Sme2.5_01297.1_g00008.1, Sme2.5_00405.1_g00009.1, Sme2.5_11346.1_g00001.1, Sme2.5_02038.1_g00004.1, Sme2.5_02611.1_g00001.1, Sme2.5_00886.1_g00007.1, Sme2.5_11510.1_g00002.1, Sme2.5_03046.1_g00006.1, Sme2.5_12131.1_g00001.1, Sme2.5_01483.1_g00001.1, Sme2.5_01961.1_g00006.1, Sme2.5_07438.1_g00001.1, Sme2.5_00950.1_g00011.1, Sme2.5_03858.1_g00004.1, Sme2.5_20251.1_g00002.1, Sme2.5_09893.1_g00002.1, Sme2.5_07652.1_g00001.1, Sme2.5_04805.1_g00003.1, Sme2.5_01789.1_g00005.1, Sme2.5_05685.1_g00004.1, Sme2.5_00049.1_g00012.1, Sme2.5_00866.1_g00017.1, Sme2.5_02001.1_g00008.1, Sme2.5_08726.1_g00002.1,
Sme2.5_03752.1_g00001.1, Sme2.5_01927.1_g00010.1, Sme2.5_00839.1_g00003.1, Sme2.5_07608.1_g00002.1, Sme2.5_03224.1_g00007.1, Sme2.5_04971.1_g00001.1, Sme2.5_00783.1_g00004.1, Sme2.5_16906.1_g00001.1, Sme2.5_15035.1_g00001.1, Sme2.5_00118.1_g00035.1, Sme2.5_03187.1_g00005.1, Sme2.5_03294.1_g00007.1, Sme2.5_01246.1_g00017.1, Sme2.5_12466.1_g00001.1, Sme2.5_02199.1_g00007.1, Sme2.5_04816.1_g00003.1, Sme2.5_01150.1_g00003.1, Sme2.5_05345.1_g00003.1, Sme2.5_01652.1_g00010.1, Sme2.5_04583.1_g00002.1, Sme2.5_15665.1_g00001.1, Sme2.5_12798.1_g00001.1, Sme2.5_10975.1_g00001.1, Sme2.5_12849.1_g00001.1, Sme2.5_04082.1_g00005.1,
Sme2.5_03054.1_g00004.1, Sme2.5_00475.1_g00016.1, Sme2.5_01295.1_g00003.1, Sme2.5_17718.1_g00001.1, Sme2.5_01855.1_g00007.1, Sme2.5_08527.1_g00001.1, Sme2.5_30715.1_g00001.1, Sme2.5_05981.1_g00004.1, Sme2.5_01905.1_g00009.1, Sme2.5_08580.1_g00002.1, Sme2.5_01083.1_g00005.1, Sme2.5_00172.1_g00022.1, Sme2.5_05510.1_g00004.1, Sme2.5_06372.1_g00001.1, Sme2.5_00503.1_g00006.1, Sme2.5_02072.1_g00009.1, Sme2.5_05480.1_g00003.1, Sme2.5_05573.1_g00001.1, Sme2.5_28018.1_g00001.1, Sme2.5_23441.1_g00001.1, Sme2.5_06826.1_g00001.1, Sme2.5_07576.1_g00002.1, Sme2.5_02556.1_g00007.1, Sme2.5_02196.1_g00001.1, Sme2.5_03803.1_g00002.1,
Sme2.5_09460.1_g00004.1, Sme2.5_02435.1_g00007.1, Sme2.5_00369.1_g00003.1, Sme2.5_00163.1_g00002.1, Sme2.5_14563.1_g00001.1, Sme2.5_15329.1_g00001.1, Sme2.5_06784.1_g00003.1, Sme2.5_20411.1_g00002.1, Sme2.5_04102.1_g00006.1, Sme2.5_01186.1_g00006.1, Sme2.5_00161.1_g00027.1, Sme2.5_11357.1_g00002.1, Sme2.5_00466.1_g00009.1, Sme2.5_10597.1_g00001.1, Sme2.5_00693.1_g00007.1, Sme2.5_00688.1_g00001.1, Sme2.5_13248.1_g00001.1, Sme2.5_01665.1_g00009.1, Sme2.5_07155.1_g00002.1, Sme2.5_00056.1_g00006.1, Sme2.5_07290.1_g00001.1, Sme2.5_00949.1_g00006.1, Sme2.5_05092.1_g00004.1, Sme2.5_09102.1_g00002.1, Sme2.5_02458.1_g00008.1,
Sme2.5_08029.1_g00008.1, Sme2.5_08964.1_g00001.1, Sme2.5_02115.1_g00004.1, Sme2.5_13311.1_g00003.1, Sme2.5_03143.1_g00004.1, Sme2.5_05071.1_g00004.1, Sme2.5_04911.1_g00001.1, Sme2.5_02157.1_g00004.1, Sme2.5_09583.1_g00003.1, Sme2.5_06202.1_g00002.1, Sme2.5_06242.1_g00003.1, Sme2.5_03799.1_g00002.1, Sme2.5_01089.1_g00005.1, Sme2.5_16371.1_g00001.1, Sme2.5_06015.1_g00003.1, Sme2.5_02117.1_g00004.1, Sme2.5_09893.1_g00001.1, Sme2.5_09657.1_g00002.1, Sme2.5_02360.1_g00005.1, Sme2.5_12531.1_g00003.1, Sme2.5_17014.1_g00002.1, Sme2.5_16541.1_g00001.1, Sme2.5_00703.1_g00005.1, Sme2.5_12857.1_g00002.1, Sme2.5_01828.1_g00009.1,
Sme2.5_00667.1_g00001.1, Sme2.5_15655.1_g00001.1, Sme2.5_00119.1_g00016.1, Sme2.5_08689.1_g00004.1, Sme2.5_07979.1_g00003.1, Sme2.5_03266.1_g00005.1, Sme2.5_02771.1_g00011.1, Sme2.5_05933.1_g00003.1, Sme2.5_01476.1_g00002.1, Sme2.5_06611.1_g00002.1, Sme2.5_00272.1_g00006.1, Sme2.5_02315.1_g00003.1, Sme2.5_00068.1_g00015.1, Sme2.5_12565.1_g00001.1, Sme2.5_00940.1_g00007.1, Sme2.5_05656.1_g00002.1, Sme2.5_00782.1_g00011.1, Sme2.5_03422.1_g00009.1, Sme2.5_02251.1_g00006.1, Sme2.5_04192.1_g00003.1, Sme2.5_04801.1_g00002.1, Sme2.5_00061.1_g00001.1, Sme2.5_02441.1_g00001.1, Sme2.5_01034.1_g00012.1, Sme2.5_09676.1_g00002.1,
Sme2.5_00534.1_g00010.1, Sme2.5_21952.1_g00001.1, Sme2.5_04541.1_g00001.1, Sme2.5_02375.1_g00005.1, Sme2.5_01858.1_g00011.1, Sme2.5_10550.1_g00003.1, Sme2.5_02169.1_g00001.1, Sme2.5_01308.1_g00003.1, Sme2.5_05029.1_g00003.1, Sme2.5_00857.1_g00004.1, Sme2.5_01580.1_g00005.1, Sme2.5_07631.1_g00005.1, Sme2.5_00013.1_g00033.1, Sme2.5_00130.1_g00022.1, Sme2.5_16663.1_g00002.1, Sme2.5_02921.1_g00009.1, Sme2.5_04587.1_g00001.1, Sme2.5_13179.1_g00001.1, Sme2.5_01025.1_g00002.1, Sme2.5_04685.1_g00003.1, Sme2.5_03768.1_g00004.1, Sme2.5_00189.1_g00014.1, Sme2.5_10131.1_g00002.1, Sme2.5_09656.1_g00003.1, Sme2.5_00280.1_g00017.1,
Sme2.5_02227.1_g00009.1, Sme2.5_02267.1_g00001.1, Sme2.5_12911.1_g00001.1, Sme2.5_04072.1_g00008.1, Sme2.5_08929.1_g00002.1, Sme2.5_01804.1_g00004.1, Sme2.5_01158.1_g00014.1, Sme2.5_07614.1_g00006.1, Sme2.5_02422.1_g00002.1, Sme2.5_06835.1_g00002.1, Sme2.5_04833.1_g00002.1, Sme2.5_01737.1_g00009.1, Sme2.5_00527.1_g00001.1, Sme2.5_00576.1_g00014.1, Sme2.5_03988.1_g00006.1, Sme2.5_04622.1_g00003.1, Sme2.5_05679.1_g00003.1, Sme2.5_00851.1_g00006.1, Sme2.5_02744.1_g00010.1, Sme2.5_18190.1_g00001.1, Sme2.5_00769.1_g00010.1, Sme2.5_01195.1_g00008.1, Sme2.5_12366.1_g00003.1, Sme2.5_00803.1_g00018.1, Sme2.5_09194.1_g00001.1,
Sme2.5_02708.1_g00008.1, Sme2.5_00348.1_g00004.1, Sme2.5_08709.1_g00001.1, Sme2.5_01927.1_g00011.1, Sme2.5_02064.1_g00004.1, Sme2.5_01020.1_g00014.1, Sme2.5_01853.1_g00004.1, Sme2.5_06498.1_g00003.1, Sme2.5_00249.1_g00018.1, Sme2.5_14160.1_g00001.1, Sme2.5_02475.1_g00006.1, Sme2.5_00646.1_g00003.1, Sme2.5_16148.1_g00001.1, Sme2.5_09043.1_g00001.1, Sme2.5_03376.1_g00002.1, Sme2.5_03512.1_g00001.1, Sme2.5_03693.1_g00003.1, Sme2.5_03589.1_g00004.1, Sme2.5_02103.1_g00003.1, Sme2.5_01670.1_g00009.1, Sme2.5_00066.1_g00022.1, Sme2.5_02341.1_g00005.1, Sme2.5_02849.1_g00007.1, Sme2.5_04468.1_g00005.1, Sme2.5_03240.1_g00009.1,
Sme2.5_09978.1_g00001.1, Sme2.5_00010.1_g00013.1, Sme2.5_03996.1_g00003.1, Sme2.5_02698.1_g00002.1, Sme2.5_00493.1_g00011.1, Sme2.5_15564.1_g00002.1, Sme2.5_09389.1_g00002.1, Sme2.5_03592.1_g00004.1, Sme2.5_05237.1_g00003.1, Sme2.5_20525.1_g00002.1, Sme2.5_00041.1_g00026.1, Sme2.5_09644.1_g00002.1, Sme2.5_11771.1_g00005.1, Sme2.5_00351.1_g00004.1, Sme2.5_09093.1_g00001.1, Sme2.5_01811.1_g00009.1, Sme2.5_02874.1_g00007.1, Sme2.5_00149.1_g00007.1, Sme2.5_01289.1_g00004.1, Sme2.5_05071.1_g00005.1, Sme2.5_00688.1_g00010.1, Sme2.5_11167.1_g00001.1, Sme2.5_02358.1_g00007.1, Sme2.5_00586.1_g00006.1, Sme2.5_08467.1_g00003.1,
Sme2.5_07096.1_g00004.1, Sme2.5_00225.1_g00020.1, Sme2.5_08484.1_g00001.1, Sme2.5_00913.1_g00010.1, Sme2.5_06327.1_g00001.1, Sme2.5_14834.1_g00001.1, Sme2.5_02369.1_g00007.1, Sme2.5_02549.1_g00005.1, Sme2.5_03782.1_g00002.1, Sme2.5_12520.1_g00001.1, Sme2.5_18957.1_g00001.1, Sme2.5_04141.1_g00003.1, Sme2.5_00081.1_g00018.1, Sme2.5_15930.1_g00002.1, Sme2.5_06343.1_g00002.1, Sme2.5_05856.1_g00003.1, Sme2.5_00322.1_g00016.1, Sme2.5_00624.1_g00006.1, Sme2.5_01490.1_g00010.1, Sme2.5_09755.1_g00006.1, Sme2.5_04391.1_g00002.1, Sme2.5_00987.1_g00005.1, Sme2.5_00902.1_g00010.1, Sme2.5_06261.1_g00003.1, Sme2.5_01811.1_g00004.1,
Sme2.5_00603.1_g00004.1, Sme2.5_09160.1_g00005.1, Sme2.5_10344.1_g00001.1, Sme2.5_00193.1_g00018.1, Sme2.5_05665.1_g00002.1, Sme2.5_00165.1_g00007.1, Sme2.5_04980.1_g00005.1, Sme2.5_00758.1_g00015.1, Sme2.5_09101.1_g00002.1, Sme2.5_01318.1_g00010.1, Sme2.5_00823.1_g00006.1, Sme2.5_05149.1_g00005.1, Sme2.5_11847.1_g00002.1, Sme2.5_00360.1_g00010.1, Sme2.5_19355.1_g00001.1, Sme2.5_15129.1_g00002.1, Sme2.5_00373.1_g00006.1, Sme2.5_00230.1_g00015.1, Sme2.5_01298.1_g00013.1, Sme2.5_17904.1_g00002.1, Sme2.5_09288.1_g00005.1, Sme2.5_06632.1_g00003.1, Sme2.5_01379.1_g00009.1, Sme2.5_02499.1_g00006.1, Sme2.5_07663.1_g00003.1,
Sme2.5_09824.1_g00002.1, Sme2.5_03435.1_g00003.1, Sme2.5_00527.1_g00006.1, Sme2.5_07140.1_g00005.1, Sme2.5_15730.1_g00001.1, Sme2.5_02067.1_g00002.1, Sme2.5_22168.1_g00001.1, Sme2.5_00134.1_g00003.1, Sme2.5_18018.1_g00001.1, Sme2.5_03140.1_g00006.1, Sme2.5_01144.1_g00005.1, Sme2.5_13503.1_g00001.1, Sme2.5_02171.1_g00009.1, Sme2.5_03616.1_g00004.1, Sme2.5_08928.1_g00001.1, Sme2.5_04486.1_g00002.1, Sme2.5_14062.1_g00003.1, Sme2.5_00461.1_g00011.1, Sme2.5_00548.1_g00009.1, Sme2.5_00623.1_g00022.1, Sme2.5_03926.1_g00005.1, Sme2.5_03090.1_g00004.1, Sme2.5_22277.1_g00001.1, Sme2.5_09958.1_g00008.1, Sme2.5_04039.1_g00004.1,
Sme2.5_02141.1_g00003.1, Sme2.5_00761.1_g00001.1, Sme2.5_11985.1_g00002.1, Sme2.5_09250.1_g00001.1, Sme2.5_08410.1_g00001.1, Sme2.5_02329.1_g00007.1, Sme2.5_02661.1_g00003.1, Sme2.5_14908.1_g00001.1, Sme2.5_00346.1_g00003.1, Sme2.5_00797.1_g00010.1, Sme2.5_06318.1_g00005.1, Sme2.5_01775.1_g00001.1, Sme2.5_10978.1_g00002.1, Sme2.5_02516.1_g00001.1, Sme2.5_24206.1_g00001.1, Sme2.5_06984.1_g00002.1, Sme2.5_00004.1_g00028.1, Sme2.5_02446.1_g00003.1, Sme2.5_00419.1_g00003.1, Sme2.5_19023.1_g00001.1, Sme2.5_00109.1_g00008.1, Sme2.5_18784.1_g00001.1, Sme2.5_03192.1_g00001.1, Sme2.5_02207.1_g00006.1, Sme2.5_00953.1_g00009.1,
Sme2.5_11021.1_g00001.1, Sme2.5_05295.1_g00002.1, Sme2.5_10845.1_g00001.1, Sme2.5_01125.1_g00011.1, Sme2.5_00065.1_g00022.1, Sme2.5_00027.1_g00019.1, Sme2.5_14986.1_g00001.1, Sme2.5_14071.1_g00001.1, Sme2.5_04466.1_g00005.1, Sme2.5_02366.1_g00012.1, Sme2.5_01065.1_g00005.1, Sme2.5_11585.1_g00001.1, Sme2.5_06392.1_g00003.1, Sme2.5_00304.1_g00002.1, Sme2.5_06270.1_g00003.1, Sme2.5_06012.1_g00003.1, Sme2.5_05078.1_g00004.1, Sme2.5_03670.1_g00003.1, Sme2.5_14877.1_g00002.1, Sme2.5_02101.1_g00001.1, Sme2.5_09470.1_g00001.1, Sme2.5_03311.1_g00003.1, Sme2.5_07995.1_g00005.1, Sme2.5_06557.1_g00001.1, Sme2.5_05326.1_g00002.1,
Sme2.5_00930.1_g00004.1, Sme2.5_06351.1_g00002.1, Sme2.5_04102.1_g00021.1, Sme2.5_17722.1_g00002.1, Sme2.5_03441.1_g00001.1, Sme2.5_06281.1_g00002.1, Sme2.5_03647.1_g00005.1, Sme2.5_00087.1_g00019.1, Sme2.5_12479.1_g00001.1, Sme2.5_06542.1_g00003.1, Sme2.5_00563.1_g00002.1, Sme2.5_15761.1_g00001.1, Sme2.5_00419.1_g00011.1, Sme2.5_14941.1_g00001.1, Sme2.5_04387.1_g00009.1, Sme2.5_00085.1_g00032.1, Sme2.5_00415.1_g00008.1, Sme2.5_01069.1_g00017.1, Sme2.5_14118.1_g00004.1, Sme2.5_00026.1_g00010.1, Sme2.5_15459.1_g00001.1, Sme2.5_01828.1_g00006.1, Sme2.5_02069.1_g00001.1, Sme2.5_02762.1_g00009.1, Sme2.5_00045.1_g00006.1,
Sme2.5_01497.1_g00012.1, Sme2.5_05121.1_g00004.1, Sme2.5_00642.1_g00004.1, Sme2.5_01012.1_g00001.1, Sme2.5_06025.1_g00002.1, Sme2.5_07201.1_g00002.1, Sme2.5_08972.1_g00003.1, Sme2.5_00875.1_g00006.1, Sme2.5_00231.1_g00008.1, Sme2.5_09539.1_g00004.1, Sme2.5_03641.1_g00002.1, Sme2.5_05247.1_g00011.1, Sme2.5_03846.1_g00003.1, Sme2.5_07365.1_g00003.1, Sme2.5_12738.1_g00003.1, Sme2.5_04382.1_g00003.1, Sme2.5_00013.1_g00008.1, Sme2.5_04032.1_g00002.1, Sme2.5_04721.1_g00002.1, Sme2.5_00892.1_g00001.1, Sme2.5_20669.1_g00001.1, Sme2.5_02533.1_g00004.1, Sme2.5_01342.1_g00013.1, Sme2.5_09240.1_g00002.1, Sme2.5_11977.1_g00003.1,
Sme2.5_00390.1_g00008.1, Sme2.5_11622.1_g00003.1, Sme2.5_01102.1_g00002.1, Sme2.5_03574.1_g00004.1, Sme2.5_12767.1_g00003.1, Sme2.5_05161.1_g00001.1, Sme2.5_04431.1_g00001.1, Sme2.5_00016.1_g00020.1, Sme2.5_10336.1_g00001.1, Sme2.5_13807.1_g00001.1, Sme2.5_11888.1_g00001.1, Sme2.5_14992.1_g00001.1, Sme2.5_20591.1_g00001.1, Sme2.5_00768.1_g00012.1, Sme2.5_13006.1_g00001.1, Sme2.5_16143.1_g00002.1, Sme2.5_01605.1_g00004.1, Sme2.5_08905.1_g00003.1, Sme2.5_05980.1_g00001.1, Sme2.5_00115.1_g00022.1, Sme2.5_00696.1_g00013.1, Sme2.5_07181.1_g00003.1, Sme2.5_01726.1_g00007.1, Sme2.5_09034.1_g00002.1, Sme2.5_12151.1_g00003.1,
Sme2.5_01988.1_g00001.1, Sme2.5_01421.1_g00009.1, Sme2.5_12914.1_g00002.1, Sme2.5_05145.1_g00004.1, Sme2.5_04201.1_g00003.1, Sme2.5_01463.1_g00015.1, Sme2.5_00985.1_g00013.1, Sme2.5_00084.1_g00001.1, Sme2.5_05967.1_g00006.1, Sme2.5_03485.1_g00004.1, Sme2.5_07293.1_g00004.1, Sme2.5_01813.1_g00003.1, Sme2.5_02011.1_g00005.1, Sme2.5_03386.1_g00006.1, Sme2.5_02153.1_g00004.1, Sme2.5_06025.1_g00006.1, Sme2.5_30582.1_g00001.1, Sme2.5_03750.1_g00003.1, Sme2.5_01133.1_g00014.1, Sme2.5_10170.1_g00002.1, Sme2.5_01719.1_g00002.1, Sme2.5_01333.1_g00007.1, Sme2.5_17764.1_g00001.1, Sme2.5_01246.1_g00004.1, Sme2.5_12206.1_g00003.1,
Sme2.5_01088.1_g00001.1, Sme2.5_02102.1_g00007.1, Sme2.5_01225.1_g00008.1, Sme2.5_06119.1_g00003.1, Sme2.5_01143.1_g00003.1, Sme2.5_01882.1_g00002.1, Sme2.5_01240.1_g00007.1, Sme2.5_03263.1_g00004.1, Sme2.5_07453.1_g00001.1, Sme2.5_06169.1_g00002.1, Sme2.5_03031.1_g00005.1, Sme2.5_01647.1_g00002.1, Sme2.5_05056.1_g00003.1, Sme2.5_00947.1_g00002.1, Sme2.5_01333.1_g00009.1, Sme2.5_06690.1_g00003.1, Sme2.5_19358.1_g00001.1, Sme2.5_00002.1_g00051.1, Sme2.5_00970.1_g00014.1, Sme2.5_03936.1_g00012.1, Sme2.5_28693.1_g00001.1, Sme2.5_08674.1_g00002.1, Sme2.5_00013.1_g00006.1, Sme2.5_13388.1_g00001.1, Sme2.5_11409.1_g00002.1,
Sme2.5_08955.1_g00001.1, Sme2.5_08152.1_g00004.1, Sme2.5_00352.1_g00007.1, Sme2.5_23755.1_g00001.1, Sme2.5_03017.1_g00004.1, Sme2.5_03048.1_g00011.1, Sme2.5_00424.1_g00003.1, Sme2.5_08663.1_g00005.1, Sme2.5_16832.1_g00002.1, Sme2.5_05690.1_g00004.1, Sme2.5_06531.1_g00004.1, Sme2.5_00123.1_g00002.1, Sme2.5_12366.1_g00002.1, Sme2.5_02675.1_g00004.1, Sme2.5_00513.1_g00009.1, Sme2.5_00341.1_g00009.1, Sme2.5_04480.1_g00006.1, Sme2.5_13206.1_g00002.1, Sme2.5_03736.1_g00003.1, Sme2.5_02686.1_g00005.1, Sme2.5_10969.1_g00003.1, Sme2.5_07077.1_g00005.1, Sme2.5_25846.1_g00001.1, Sme2.5_01994.1_g00006.1, Sme2.5_03344.1_g00002.1,
Sme2.5_01471.1_g00007.1, Sme2.5_07544.1_g00004.1, Sme2.5_03404.1_g00006.1, Sme2.5_03518.1_g00002.1, Sme2.5_19319.1_g00001.1, Sme2.5_00534.1_g00015.1, Sme2.5_03566.1_g00005.1, Sme2.5_00103.1_g00021.1, Sme2.5_17867.1_g00001.1, Sme2.5_06431.1_g00002.1, Sme2.5_09629.1_g00002.1, Sme2.5_00296.1_g00010.1, Sme2.5_06048.1_g00001.1, Sme2.5_02420.1_g00008.1, Sme2.5_11952.1_g00002.1, Sme2.5_00563.1_g00006.1, Sme2.5_00189.1_g00007.1, Sme2.5_00460.1_g00011.1, Sme2.5_04185.1_g00005.1, Sme2.5_00009.1_g00036.1, Sme2.5_00051.1_g00002.1, Sme2.5_00144.1_g00005.1, Sme2.5_00278.1_g00004.1, Sme2.5_02374.1_g00001.1, Sme2.5_11248.1_g00003.1,
Sme2.5_15304.1_g00002.1, Sme2.5_09904.1_g00002.1, Sme2.5_01096.1_g00006.1, Sme2.5_10632.1_g00003.1, Sme2.5_01263.1_g00010.1, Sme2.5_00075.1_g00029.1, Sme2.5_00002.1_g00053.1, Sme2.5_11462.1_g00001.1, Sme2.5_02246.1_g00003.1, Sme2.5_00045.1_g00008.1, Sme2.5_01965.1_g00008.1, Sme2.5_10840.1_g00003.1, Sme2.5_00236.1_g00008.1, Sme2.5_00792.1_g00005.1, Sme2.5_01015.1_g00009.1, Sme2.5_00972.1_g00006.1, Sme2.5_02326.1_g00001.1, Sme2.5_05082.1_g00006.1, Sme2.5_02794.1_g00001.1, Sme2.5_02499.1_g00005.1, Sme2.5_14985.1_g00001.1, Sme2.5_14277.1_g00001.1, Sme2.5_02062.1_g00003.1, Sme2.5_00517.1_g00002.1, Sme2.5_12399.1_g00001.1,
Sme2.5_00851.1_g00009.1, Sme2.5_01364.1_g00006.1, Sme2.5_02079.1_g00008.1, Sme2.5_01599.1_g00003.1, Sme2.5_01948.1_g00007.1, Sme2.5_11075.1_g00004.1, Sme2.5_00051.1_g00011.1, Sme2.5_18045.1_g00001.1, Sme2.5_00126.1_g00011.1, Sme2.5_06733.1_g00002.1, Sme2.5_04211.1_g00003.1, Sme2.5_04781.1_g00012.1, Sme2.5_00165.1_g00017.1, Sme2.5_00790.1_g00012.1, Sme2.5_02536.1_g00013.1, Sme2.5_07560.1_g00002.1, Sme2.5_03178.1_g00001.1, Sme2.5_03120.1_g00004.1, Sme2.5_10113.1_g00003.1, Sme2.5_00162.1_g00015.1, Sme2.5_13748.1_g00003.1, Sme2.5_16472.1_g00001.1, Sme2.5_01598.1_g00001.1, Sme2.5_04241.1_g00004.1, Sme2.5_01007.1_g00003.1,
Sme2.5_05311.1_g00003.1, Sme2.5_00325.1_g00017.1, Sme2.5_01060.1_g00003.1, Sme2.5_00160.1_g00001.1, Sme2.5_08835.1_g00003.1, Sme2.5_00975.1_g00003.1, Sme2.5_02791.1_g00004.1, Sme2.5_01257.1_g00008.1, Sme2.5_05133.1_g00003.1, Sme2.5_04944.1_g00002.1, Sme2.5_00010.1_g00002.1, Sme2.5_15125.1_g00001.1, Sme2.5_07375.1_g00004.1, Sme2.5_07510.1_g00001.1, Sme2.5_02202.1_g00005.1, Sme2.5_01545.1_g00015.1, Sme2.5_04428.1_g00004.1, Sme2.5_05544.1_g00001.1, Sme2.5_03001.1_g00004.1, Sme2.5_05113.1_g00001.1, Sme2.5_00053.1_g00024.1, Sme2.5_00018.1_g00015.1, Sme2.5_00025.1_g00027.1, Sme2.5_00778.1_g00004.1, Sme2.5_01260.1_g00008.1,
Sme2.5_05048.1_g00002.1, Sme2.5_05236.1_g00001.1, Sme2.5_12520.1_g00003.1, Sme2.5_11650.1_g00001.1, Sme2.5_09102.1_g00009.1, Sme2.5_09816.1_g00001.1, Sme2.5_04973.1_g00001.1, Sme2.5_07551.1_g00002.1, Sme2.5_02417.1_g00003.1, Sme2.5_00542.1_g00001.1, Sme2.5_02024.1_g00004.1, Sme2.5_02279.1_g00005.1, Sme2.5_00046.1_g00024.1, Sme2.5_07880.1_g00003.1, Sme2.5_06807.1_g00004.1, Sme2.5_05906.1_g00004.1, Sme2.5_04769.1_g00004.1, Sme2.5_21673.1_g00001.1, Sme2.5_02317.1_g00004.1, Sme2.5_03150.1_g00003.1, Sme2.5_03371.1_g00004.1, Sme2.5_13328.1_g00001.1, Sme2.5_08934.1_g00002.1, Sme2.5_01290.1_g00012.1, Sme2.5_01153.1_g00003.1
